Organism: Glycine soja. Proteins placed by automatic annotation (unreviewed entries).

Sub-pathway: 4-methyl-5-(2-phosphoethyl)-thiazole from 5-(2-hydroxyethyl)-4-methylthiazole
Step 1 of 1: hydroxyethylthiazole kinase (EC 2.7.1.50). Genes: D0Y65_026899 (A0A445ILM7)
  5-(2-hydroxyethyl)-4-methylthiazole + ATP = 4-methyl-5-(2-phosphooxyethyl)-thiazole + ADP + H(+) [RHEA:24212]

Sub-pathway: thiamine diphosphate from thiamine
Step 1 of 1: thiamine diphosphokinase (EC 2.7.6.2). Genes: D0Y65_052136 (A0A445FJG9), D0Y65_007822 (A0A445LF23)
  thiamine + ATP = thiamine diphosphate + AMP + H(+) [RHEA:11576]

Sub-pathway: thiamine phosphate from 4-amino-2-methyl-5-diphosphomethylpyrimidine and 4-methyl-5-(2-phosphoethyl)-thiazole
Step 1 of 1: thiamine phosphate synthase (EC 2.5.1.3). Genes: D0Y65_020971 (A0A445JGR1)
  4-methyl-5-(2-phosphooxyethyl)-thiazole + 4-amino-2-methyl-5-(diphosphooxymethyl)pyrimidine + H(+) = thiamine phosphate + diphosphate [RHEA:22328]
  2-[(2R,5Z)-2-carboxy-4-methylthiazol-5(2H)-ylidene]ethyl phosphate + 4-amino-2-methyl-5-(diphosphooxymethyl)pyrimidine + 2 H(+) = thiamine phosphate + CO2 + diphosphate [RHEA:47844]
  2-(2-carboxy-4-methylthiazol-5-yl)ethyl phosphate + 4-amino-2-methyl-5-(diphosphooxymethyl)pyrimidine + 2 H(+) = thiamine phosphate + CO2 + diphosphate [RHEA:47848]
Step 1 of 1: thiamine phosphate synthase (EC 2.5.1.3); hydroxymethylpyrimidine kinase (EC 2.7.1.49). Genes: D0Y65_020971 (A0A445JGP8)
  4-methyl-5-(2-phosphooxyethyl)-thiazole + 4-amino-2-methyl-5-(diphosphooxymethyl)pyrimidine + H(+) = thiamine phosphate + diphosphate [RHEA:22328]
  2-(2-carboxy-4-methylthiazol-5-yl)ethyl phosphate + 4-amino-2-methyl-5-(diphosphooxymethyl)pyrimidine + 2 H(+) = thiamine phosphate + CO2 + diphosphate [RHEA:47848]
  2-[(2R,5Z)-2-carboxy-4-methylthiazol-5(2H)-ylidene]ethyl phosphate + 4-amino-2-methyl-5-(diphosphooxymethyl)pyrimidine + 2 H(+) = thiamine phosphate + CO2 + diphosphate [RHEA:47844]
  4-amino-5-hydroxymethyl-2-methylpyrimidine + ATP = 4-amino-2-methyl-5-(phosphooxymethyl)pyrimidine + ADP + H(+) [RHEA:23096]
Step 1 of 1: thiamine phosphate synthase (EC 2.5.1.3); hydroxymethylpyrimidine kinase (EC 2.7.1.49). Genes: D0Y65_020971 (A0A445JGT9)
  2-[(2R,5Z)-2-carboxy-4-methylthiazol-5(2H)-ylidene]ethyl phosphate + 4-amino-2-methyl-5-(diphosphooxymethyl)pyrimidine + 2 H(+) = thiamine phosphate + CO2 + diphosphate [RHEA:47844]
  4-methyl-5-(2-phosphooxyethyl)-thiazole + 4-amino-2-methyl-5-(diphosphooxymethyl)pyrimidine + H(+) = thiamine phosphate + diphosphate [RHEA:22328]
  2-(2-carboxy-4-methylthiazol-5-yl)ethyl phosphate + 4-amino-2-methyl-5-(diphosphooxymethyl)pyrimidine + 2 H(+) = thiamine phosphate + CO2 + diphosphate [RHEA:47848]
  4-amino-5-hydroxymethyl-2-methylpyrimidine + ATP = 4-amino-2-methyl-5-(phosphooxymethyl)pyrimidine + ADP + H(+) [RHEA:23096]
Step 1 of 1: thiamine phosphate synthase (EC 2.5.1.3). Genes: D0Y65_020971 (A0A445JGV8)
  2-[(2R,5Z)-2-carboxy-4-methylthiazol-5(2H)-ylidene]ethyl phosphate + 4-amino-2-methyl-5-(diphosphooxymethyl)pyrimidine + 2 H(+) = thiamine phosphate + CO2 + diphosphate [RHEA:47844]
  2-(2-carboxy-4-methylthiazol-5-yl)ethyl phosphate + 4-amino-2-methyl-5-(diphosphooxymethyl)pyrimidine + 2 H(+) = thiamine phosphate + CO2 + diphosphate [RHEA:47848]
  4-methyl-5-(2-phosphooxyethyl)-thiazole + 4-amino-2-methyl-5-(diphosphooxymethyl)pyrimidine + H(+) = thiamine phosphate + diphosphate [RHEA:22328]
Step 1 of 1: thiamine phosphate synthase (EC 2.5.1.3); hydroxymethylpyrimidine kinase (EC 2.7.1.49). Genes: D0Y65_034658 (A0A445HRF5)
  2-(2-carboxy-4-methylthiazol-5-yl)ethyl phosphate + 4-amino-2-methyl-5-(diphosphooxymethyl)pyrimidine + 2 H(+) = thiamine phosphate + CO2 + diphosphate [RHEA:47848]
  2-[(2R,5Z)-2-carboxy-4-methylthiazol-5(2H)-ylidene]ethyl phosphate + 4-amino-2-methyl-5-(diphosphooxymethyl)pyrimidine + 2 H(+) = thiamine phosphate + CO2 + diphosphate [RHEA:47844]
  4-methyl-5-(2-phosphooxyethyl)-thiazole + 4-amino-2-methyl-5-(diphosphooxymethyl)pyrimidine + H(+) = thiamine phosphate + diphosphate [RHEA:22328]
  4-amino-5-hydroxymethyl-2-methylpyrimidine + ATP = 4-amino-2-methyl-5-(phosphooxymethyl)pyrimidine + ADP + H(+) [RHEA:23096]

Pathway: thiamine diphosphate biosynthesis (cofactor biosynthesis) in Glycine soja.
